MapMan bin: Chromatin organisation > DNA methylation > RNA-independent DNA methylation > BRAT1-BRP1 anti-silencing regulator complex > component BRP1
Species: Salvia bowleyana
Database: MapMan bin assignment (PLAZA 5.0)
Identifier: 12.5.2.6.2
Parent bin: Chromatin organisation > DNA methylation > RNA-independent DNA methylation > BRAT1-BRP1 anti-silencing regulator complex

Genes assigned to this bin (1):
- SalBow7G0119
